Organism: Manihot esculenta
Source: MapMan bin assignment (MapMan store resource 540)

Genes assigned to this bin (3):
- LOC110600878 (serine/threonine-protein kinase BLUS1)
- LOC110626518 (serine/threonine-protein kinase BLUS1)
- LOC110605025 (serine/threonine-protein kinase BLUS1)

MapMan bin: External stimuli response > temperature > sensing and signalling > thermomorphogenesis regulation > MAP4K-type protein kinase (TOT3)
Identifier: 26.4.1.4.1
Parent bin: External stimuli response > temperature > sensing and signalling > thermomorphogenesis regulation
